Candida_intermedia (sint-GEM): Propanoate metabolism
Organism: Sungouiella intermedia
21 reactions and 15 genes.

1. 4-aminobutyrate transaminase (r_0068), EC 2.6.1.19
   2-oxoglutarate + gamma-aminobutyrate => L-glutamate + succinic semialdehyde  (cytoplasm)
   Genes: YGR019W [Candida_intermedia@Seq_3452] or YGR019W [Candida_intermedia@Seq_3632]
   Evidence: PMID 10590462

2. acetyl-CoA synthetase (r_0112), EC 6.2.1.1
   acetate + ATP + coenzyme A => acetyl-CoA + AMP + diphosphate  (cytoplasm)
   Genes: YAL054C [Candida_intermedia@Seq_5400] or YAL054C [Candida_intermedia@Seq_924]
   Evidence: PMID 8910545

3. acetyl-CoA C-acetyltransferase (r_0103), EC 2.3.1.9
   2 acetyl-CoA <=> acetoacetyl-CoA + coenzyme A  (cytoplasm)
   Genes: YPL028W [Candida_intermedia@Seq_639]

4. acetyl-CoA carboxylase, reaction (r_0109), EC 6.3.4.14
   acetyl-CoA + ATP + bicarbonate => ADP + H+ + malonyl-CoA + phosphate  (cytoplasm)
   Genes: YDL141W [Candida_intermedia@Seq_182] and YNR016C [Candida_intermedia@Seq_219]

5. acetyl-CoA synthetase (r_0113), EC 6.2.1.1
   acetate + ATP + coenzyme A => acetyl-CoA + AMP + diphosphate  (mitochondrion)
   Genes: YAL054C [Candida_intermedia@Seq_5400] or YAL054C [Candida_intermedia@Seq_924]

6. acetyl-CoA C-acetyltransferase (r_0104), EC 2.3.1.9
   2 acetyl-CoA <=> acetoacetyl-CoA + coenzyme A  (mitochondrion)
   Genes: YPL028W [Candida_intermedia@Seq_639]

7. acetyl-Coa carboxylase (r_0108), EC 6.3.4.14, 6.4.1.2
   acetyl-CoA + ATP + bicarbonate => ADP + H+ + malonyl-CoA + phosphate  (mitochondrion)
   Genes: YNR016C [Candida_intermedia@Seq_219]
   Evidence: PMID 14761959

8. acetyl-CoA synthetase nuclear (r_0114), EC 6.2.1.1
   acetate + ATP + coenzyme A => acetyl-CoA + AMP + diphosphate  (nucleus)
   Genes: YAL054C [Candida_intermedia@Seq_5400] or YAL054C [Candida_intermedia@Seq_924]
   Evidence: PMID 16857587

9. glycine cleavage system (r_0501), EC 1.4.4.2, 1.8.1.4, 2.1.2.10
   L-glycine + NAD + THF => 5,10-methylenetetrahydrofolate + ammonium + carbon dioxide + NADH  (mitochondrion)
   Genes: YAL044C [Candida_intermedia@Seq_3000] and YDR019C [Candida_intermedia@Seq_5046] and YFL018C [Candida_intermedia@Seq_5119] and YMR189W [Candida_intermedia@Seq_1684]

10. itaconate-CoA ligase (ADP-forming) (r_0668), EC 6.2.1.5
   ATP + coenzyme A + itaconate <=> ADP + itaconyl-CoA + phosphate  (mitochondrion)
   Genes: YGR244C [Candida_intermedia@Seq_812] and YOR142W [Candida_intermedia@Seq_2459]
   Evidence: PMID 9874242

11. L-lactaldehyde:NADP+ 1-oxidoreductase (r_0688), EC 1.1.1.-, 1.1.1.21, 1.1.1.265, 1.1.1.283
   H+ + methylglyoxal + NADPH => (S)-lactaldehyde + NADP(+)  (cytoplasm)
   Genes: YHR104W [Candida_intermedia@Seq_2193] or YHR104W [Candida_intermedia@Seq_3482] or YGL039W [Candida_intermedia@Seq_3982] or YHR104W [Candida_intermedia@Seq_4254] or YGL039W [Candida_intermedia@Seq_5269]
   Evidence: PMID 12722185

12. tetrahydrofolate aminomethyltransferase (r_1030), EC 1.4.4.2, 1.8.1.4, 2.1.2.10
   5,10-methenyl-THF + H2O => 5-formyltetrahydrofolic acid + H+  (mitochondrion)
   Genes: YAL044C [Candida_intermedia@Seq_3000] and YDR019C [Candida_intermedia@Seq_5046] and YFL018C [Candida_intermedia@Seq_5119] and YMR189W [Candida_intermedia@Seq_1684]

13. glycine-cleavage complex (lipoamide) (r_0504), EC 1.4.4.2, 1.8.1.4, 2.1.2.10
   H+ + L-glycine + lipoamide => carbon dioxide + S(8)-aminomethyldihydrolipoamide  (mitochondrion)
   Genes: YAL044C [Candida_intermedia@Seq_3000] and YDR019C [Candida_intermedia@Seq_5046] and YFL018C [Candida_intermedia@Seq_5119] and YMR189W [Candida_intermedia@Seq_1684]

14. glycine-cleavage system (lipoamide) (r_0509), EC 1.4.4.2, 1.8.1.4, 2.1.2.10
   S(8)-aminomethyldihydrolipoamide + THF => 5,10-methylenetetrahydrofolate + ammonium + dihydrolipoamide  (mitochondrion)
   Genes: YAL044C [Candida_intermedia@Seq_3000] and YDR019C [Candida_intermedia@Seq_5046] and YFL018C [Candida_intermedia@Seq_5119] and YMR189W [Candida_intermedia@Seq_1684]

15. glycine-cleavage complex (lipoamide) (r_0505), EC 1.2.4.2, 1.4.4.2, 1.8.1.4, 2.1.2.10, 2.3.1.61
   dihydrolipoamide + NAD => H+ + lipoamide + NADH  (mitochondrion)
   Genes: (YAL044C [Candida_intermedia@Seq_3000] and YDR019C [Candida_intermedia@Seq_5046] and YFL018C [Candida_intermedia@Seq_5119] and YMR189W [Candida_intermedia@Seq_1684]) or (YDR148C [Candida_intermedia@Seq_3016] and YFL018C [Candida_intermedia@Seq_5119] and YIL125W [Candida_intermedia@Seq_4922])

16. oxoglutarate dehydrogenase (lipoamide) (r_0832), EC 1.2.4.2, 1.8.1.4, 2.3.1.61
   2-oxoglutarate + H+ + lipoamide => carbon dioxide + S(8)-succinyldihydrolipoamide  (mitochondrion)
   Genes: YDR148C [Candida_intermedia@Seq_3016] and YFL018C [Candida_intermedia@Seq_5119] and YIL125W [Candida_intermedia@Seq_4922]
   Evidence: PMID 10224250

17. oxoglutarate dehydrogenase (dihydrolipoamide S-succinyltransferase) (r_0831), EC 1.2.4.2, 1.8.1.4, 2.3.1.61
   coenzyme A + S(8)-succinyldihydrolipoamide => dihydrolipoamide + succinyl-CoA  (mitochondrion)
   Genes: YDR148C [Candida_intermedia@Seq_3016] and YFL018C [Candida_intermedia@Seq_5119] and YIL125W [Candida_intermedia@Seq_4922]
   Evidence: PMID 2178788

18. succinate-CoA ligase (ADP-forming) (r_1022), EC 6.2.1.5
   ADP + phosphate + succinyl-CoA => ATP + coenzyme A + succinate  (mitochondrion)
   Genes: YGR244C [Candida_intermedia@Seq_812] and YOR142W [Candida_intermedia@Seq_2459]
   Evidence: PMID 9874242

19. glycine-cleavage complex (lipoylprotein) (r_0506), EC 1.4.4.2, 1.8.1.4, 2.1.2.10
   H+ + L-glycine + lipoylprotein => carbon dioxide + S(8)-aminomethyldihydrolipoylprotein  (mitochondrion)
   Genes: YAL044C [Candida_intermedia@Seq_3000] and YDR019C [Candida_intermedia@Seq_5046] and YFL018C [Candida_intermedia@Seq_5119] and YMR189W [Candida_intermedia@Seq_1684]

20. glycine-cleavage complex (lipoylprotein) (r_0507), EC 1.4.4.2, 1.8.1.4, 2.1.2.10
   S(8)-aminomethyldihydrolipoylprotein + THF => 5,10-methylenetetrahydrofolate + ammonium + dihydrolipoylprotein  (mitochondrion)
   Genes: YAL044C [Candida_intermedia@Seq_3000] and YDR019C [Candida_intermedia@Seq_5046] and YFL018C [Candida_intermedia@Seq_5119] and YMR189W [Candida_intermedia@Seq_1684]

21. glycine-cleavage complex (lipoylprotein) (r_0508), EC 1.4.4.2, 1.8.1.4, 2.1.2.10
   dihydrolipoylprotein + NAD => H+ + lipoylprotein + NADH  (mitochondrion)
   Genes: YAL044C [Candida_intermedia@Seq_3000] and YDR019C [Candida_intermedia@Seq_5046] and YFL018C [Candida_intermedia@Seq_5119] and YMR189W [Candida_intermedia@Seq_1684]

Genes: YGR019W, YPL028W, YNR016C, YDL141W, YAL054C, YAL044C, YDR019C, YFL018C, YMR189W, YDR148C, YIL125W, YGR244C, YOR142W, YHR104W, YGL039W